# Amino acid metabolism > biosynthesis > serine family > non-photorespiratory serine > phosphoserine phosphatase

Organism: Olea europaea
Source: MapMan bin assignment (PLAZA 5.0)

Genes assigned to this bin (3):
- Oeu014405.1
- Oeu014411.1
- Oeu042721.3

Identifier: 4.1.4.1.3
Parent bin: Amino acid metabolism > biosynthesis > serine family > non-photorespiratory serine
